Lipid metabolism > galactolipid and sulfolipid biosynthesis > plastidial UDP-glucose pyrophosphorylase
Cucumis sativus L., MapMan bin assignment (PLAZA 5.0)

Identifier: 5.3.5
Parent bin: Lipid metabolism > galactolipid and sulfolipid biosynthesis

Genes assigned to this bin (1):
- CsaV3_6G001960
